Aromatic Compounds Degradation, B Ketoadipate pathway in Streptomyces mobaraensis NBRC 13819 DSM 40847
Subsystem of EMBL GEMs Streptomyces mobaraensis NBRC 13819 DSM 40847, a genome-scale metabolic model of Streptomyces mobaraensis NBRC 13819 DSM 40847. It holds 8 reactions and 7 genes.
The model file names no subsystems; reactions are grouped by the subsystem or pathway that their identifiers have in BiGG, VMH, KEGG or MetaCyc, so a group may be only a fragment of its pathway.

- 4-Hydroxybenzoate + H+ + NADPH + O2 => H2O + NADP+ + 3,4-Dihydroxybenzoate in the cytosol. 4 hydroxybenzoate NADPHoxygen oxidoreductase  3 hydroxylating (EC 1.14.13.33), encoded by WP_004950068.1.
- O2 + 3,4-Dihydroxybenzoate => 2 H+ + Cis,cis-Butadiene-1,2,4-tricarboxylate in the cytosol. Protocatechuate 3 4 dioxygenase (EC 1.13.11.3), encoded by WP_004950069.1 and WP_004950072.1.
- H+ + Cis,cis-Butadiene-1,2,4-tricarboxylate => 4-Carboxymuconolactone in the cytosol. MUCCY kt (EC 5.5.1.2), encoded by WP_004941784.1.
- H+ + 4-Carboxymuconolactone => CO2 + 5-Oxo-4,5-dihydrofuran-2-acetate in the cytosol. 4CMLCL kt (EC 4.1.1.44), no gene assigned.
- H2O + 5-Oxo-4,5-dihydrofuran-2-acetate => H+ + 3-Oxoadipate in the cytosol. 3-oxoadipate enol-lactone hydrolase (EC 3.1.1.24), encoded by WP_078587669.1 or WP_086025223.1.
- Succinyl-CoA + 3-Oxoadipate => 3-Oxoadipyl-CoA + Succinate in the cytosol. 3-oxoadipate CoA-transferase (EC 2.8.3.6), no gene assigned.
- H+ + NADH + O2 + Benzoate => NAD+ + Cis-1,2-Dihydroxycyclohexa-3,5-diene-1-carboxylate in the cytosol. Benzoate 1,2-dioxygenase (EC 1.14.12.10), no gene assigned.
- NAD+ + Cis-1,2-Dihydroxycyclohexa-3,5-diene-1-carboxylate => CO2 + NADH + Catechol in the cytosol. 1,2-dihydrodihydroxybenzoate dehydrogenase (EC 1.3.1.25), encoded by WP_004949651.1.

Genes: WP_004950068.1, WP_004949651.1, WP_004941784.1, WP_078587669.1, WP_086025223.1, WP_004950069.1, WP_004950072.1